# Butanoate metabolism - Methylotenera mobilis
KEGG pathway mmb00650
Organism: Methylotenera mobilis (Prokaryotes > Bacteria > Betaproteobacteria > Methylotenera)
The steps and any description are KEGG's general ones. This genome's genes are matched to them by orthology.
Class: Metabolism > Carbohydrate metabolism

[Reactions]
- Succinate <=> Fumarate. Quinone + Succinate <=> Hydroquinone + Fumarate (R02164, EC 1.3.5.1). Catalysed by succinate dehydrogenase flavoprotein subunit: Mmol_0759; succinate dehydrogenase iron-sulfur subunit: Mmol_0760; succinate dehydrogenase cytochrome b subunit: Mmol_0757; succinate dehydrogenase membrane anchor subunit: Mmol_0758.
- Pyruvate => (S)-2-Acetolactate. (S)-2-Acetolactate + CO2 <=> 2 Pyruvate (R00226, EC 2.2.1.6). Catalysed by acetolactate synthase I/II/III large subunit: Mmol_0618; acetolactate synthase I/III small subunit: Mmol_0617.
